ABCA8: predicted functional interactions
Reactome functional interaction network. Organism: Homo sapiens.

- ABCA8 has a predicted functional interaction (classifier score) with ABCA10 (0.93), ABCA13 (0.95), ABCA6 (0.97), ABCA9 (0.90), ABCC12 (0.93).